Pentose and glucuronate interconversions - Caldalkalibacillus thermarum
KEGG pathway cthu00040
Organism: Caldalkalibacillus thermarum (Prokaryotes > Bacteria > Bacilli > Caldalkalibacillus)
Genes are placed on KEGG's reference pathway by orthology. The organism may not use every step.
Only part of this genome's gene assignments is listed here.
Class: Metabolism > Carbohydrate metabolism

## Reactions
* D-Tagaturonate => D-Altronate. D-Altronate + NAD+ <=> D-Tagaturonate + NADH + H+ (R02555, EC 1.1.1.58). Catalysed by tagaturonate reductase: HUR95_16440.
* D-Altronate => 2-Dehydro-3-deoxy-D-gluconate. D-Altronate <=> 2-Dehydro-3-deoxy-D-gluconate + H2O (R01540, EC 4.2.1.7). Catalysed by altronate hydrolase: HUR95_16445.
* 2-Dehydro-3-deoxy-D-xylonate <=> Pyruvate. 2-Dehydro-3-deoxy-D-xylonate <=> Pyruvate + Glycolaldehyde (R01782, EC 4.1.2.28). Catalysed by 2-dehydro-3-deoxy-D-pentonate aldolase: HUR95_16410.
* 2,5-Dioxopentanoate => 2-Oxoglutarate. 2,5-Dioxopentanoate + NAD+ + H2O <=> 2-Oxoglutarate + NADH + H+ (R11768, EC 1.2.1.-). Catalysed by alpha-ketoglutaric semialdehyde dehydrogenase: HUR95_06095.
* Pectate => 4-(4-Deoxy-alpha-D-gluc-4-enuronosyl)-D-galacturonate. Pectate <=> 4-(4-Deoxy-alpha-D-gluc-4-enuronosyl)-D-galacturonate + Pectate (R02361, EC 4.2.2.9). Catalysed by pectate disaccharide-lyase: HUR95_16465.
* 5-Dehydro-4-deoxy-D-glucuronate <=> (4S)-4,6-Dihydroxy-2,5-dioxohexanoate (R04383, EC 5.3.1.17). Catalysed by 4-deoxy-L-threo-5-hexosulose-uronate ketol-isomerase: kduI (HUR95_16435).
* 2-Dehydro-3-deoxy-D-gluconate <=> (4S)-4,6-Dihydroxy-2,5-dioxohexanoate. 2-Dehydro-3-deoxy-D-gluconate + NAD+ <=> (4S)-4,6-Dihydroxy-2,5-dioxohexanoate + NADH + H+ (R01542, EC 1.1.1.127). Catalysed by 2-dehydro-3-deoxy-D-gluconate 5-dehydrogenase: kduD (HUR95_16430).
* D-Ribulose 5-phosphate <=> D-Xylulose 5-phosphate (R01529, EC 5.1.3.1). Catalysed by ribulose-phosphate 3-epimerase: rpe (HUR95_10495).
* D-Ribulose 1-phosphate <=> Glycerone phosphate + Glycolaldehyde (R12696, EC 4.1.2.17). Catalysed by L-fuculose-phosphate aldolase: HUR95_02360.
